Organism: Nocardia cyriacigeorgica GUH-2. Proteins placed by automatic annotation (unreviewed entries).

Other members. Genes: efp (NOCYR_3526, H6R1B0)

Pathway: polypeptide chain elongation (protein biosynthesis) in Nocardia cyriacigeorgica GUH-2.
